Brucella melitensis GTC 3P1521
==============================

Carbohydrate-active enzymes of this genome, by CAZy family (locus or protein name [GenBank protein]).
Taxonomy ID: 29459
Lineage: cellular organisms; Bacteria; Pseudomonadati; Pseudomonadota; Alphaproteobacteria; Hyphomicrobiales; Brucellaceae; Brucella/Ochrobactrum group; Brucella; group; Brucella melitensis
Glycoside Hydrolases (GH) in 22 proteins; GlycosylTransferases (GT) in 32 proteins; Carbohydrate Esterases (CE) in 3 proteins; Carbohydrate-Binding Modules (CBM) in 2 proteins

GH3 (1): GTC3P1521_12970 (NagZ) [BGC40898.1]
GH23 (4): GTC3P1521_05470 [BGC40148.1]; GTC3P1521_18190 [BGC41420.1]; GTC3P1521_18840 [BGC41485.1]; GTC3P1521_10790 [BGC40680.1]
GH25 (2): GTC3P1521_24030 [BGC42004.1]; GTC3P1521_18230 [BGC41424.1]
GH26 (1): GTC3P1521_24540 [BGC42055.1]
GH102 (1): GTC3P1521_03810 [BGC39982.1]
GH103 (5): GTC3P1521_01620 [BGC39763.1]; GTC3P1521_18250 (fragment) [BGC41426.1]; GTC3P1521_18240 (fragment) [BGC41425.1]; GTC3P1521_05140 [BGC40115.1]; GTC3P1521_20120 [BGC41613.1]
GH108 (2): GTC3P1521_13940 [BGC40995.1]; GTC3P1521_12750 [BGC40876.1]
GH140 (1): GTC3P1521_23530 [BGC41954.1]
GHnc (3): GTC3P1521_30060 [BGC42607.1]; GTC3P1521_16040 [BGC41205.1]; GTC3P1521_20110 [BGC41612.1]
GT2 (7): GTC3P1521_20750 [BGC41676.1]; GTC3P1521_23490 [BGC41950.1]; GTC3P1521_23460 [BGC41947.1]; GTC3P1521_20480 [BGC41649.1]; GTC3P1521_07620 [BGC40363.1]; GTC3P1521_13470 (fragment) [BGC40948.1]; GTC3P1521_24510 [BGC42052.1]
GT4 (9): GTC3P1521_18740 (fragment) [BGC41475.1]; GTC3P1521_23390 [BGC41940.1]; GTC3P1521_13910 (fragment) [BGC40992.1]; GTC3P1521_23510 [BGC41952.1]; GTC3P1521_23400 [BGC41941.1]; GTC3P1521_13920 [BGC40993.1]; GTC3P1521_09740 [BGC40575.1]; GTC3P1521_23380 [BGC41939.1]; GTC3P1521_09840 (WbpZ) [BGC40585.1]
GT19 (1): GTC3P1521_15520 (LpxB) [BGC41153.1]
GT25 (2): GTC3P1521_07860 [BGC40387.1]; GTC3P1521_19650 [BGC41566.1]
GT25+GT121 (1): GTC3P1521_10560 [BGC40657.1]
GT26 (1): GTC3P1521_20460 [BGC41647.1]
GT28 (1): GTC3P1521_18090 (MurG) [BGC41410.1]
GT30 (1): GTC3P1521_21470 (WaaA) [BGC41748.1]
GT32 (1): GTC3P1521_15180 [BGC41119.1]
GT51 (4): GTC3P1521_05970 [BGC40198.1]; GTC3P1521_10240 [BGC40625.1]; GTC3P1521_01160 (MtgA) [BGC39717.1]; GTC3P1521_13300 [BGC40931.1]
GT84+GH189+GH94 (1): GTC3P1521_05910 [BGC40192.1]
GT119 (1): GTC3P1521_18100 (FtsW) [BGC41411.1]
GTnc (1): GTC3P1521_20470 [BGC41648.1]
CE4 (1): GTC3P1521_08080 (PuuE) [BGC40409.1]
CE9 (1): GTC3P1521_27890 (NagA) [BGC42390.1]
CE11 (1): GTC3P1521_18020 (LpxC) [BGC41403.1]
CBM50 (2): GTC3P1521_13060 [BGC40907.1]; GTC3P1521_08930 [BGC40494.1]